# Cellular respiration > oxidative phosphorylation > cytochrome c oxidase complex > accessory assembly components > metallochaperone component HCC/SCO1

Organism: Magnolia biondii
Source: MapMan bin assignment (PLAZA 5.0)

Genes assigned to this bin (2):
- MBI08_g18758_MAGBIO
- MBI02_g08738_MAGBIO

Identifier: 2.4.5.2.9
Parent bin: Cellular respiration > oxidative phosphorylation > cytochrome c oxidase complex > accessory assembly components
